# Mismatch repair - Streptomyces subrutilus
KEGG pathway ssub03430
Organism: Streptomyces subrutilus (Prokaryotes > Bacteria > Actinomycetota > Streptomyces)
Genes are placed on KEGG's reference pathway by orthology. The organism may not use every step.
Class: Genetic Information Processing > Replication and repair

Genes
  CP968_11895: ATP-dependent DNA helicase UvrD2 [K03657; EC 5.6.2.4]
  CP968_11915: ATP-dependent helicase [K03657; EC 5.6.2.4]
  CP968_13540: ATP-dependent DNA helicase [K03657; EC 5.6.2.4]
  CP968_12410: exodeoxyribonuclease VII large subunit [K03601; EC 3.1.11.6]
  CP968_12415: exodeoxyribonuclease VII small subunit [K03602; EC 3.1.11.6]
  CP968_17120: single-stranded DNA-binding protein [K03111]
  CP968_21620: single-stranded DNA-binding protein [K03111]
  CP968_24395: DNA polymerase III subunit alpha [K02337; EC 2.7.7.7]
  CP968_16975: DNA polymerase III subunit beta [K02338; EC 2.7.7.7]
  CP968_17805: DNA polymerase III subunit gamma and tau [K02343; EC 2.7.7.7]
  holA (CP968_22320): DNA polymerase III subunit delta [K02340; EC 2.7.7.7]
  CP968_15375: DNA polymerase III subunit delta' [K02341; EC 2.7.7.7]
  CP968_08055: 3'-5' exonuclease [K02342; EC 2.7.7.7]
  CP968_21600: DNA polymerase III [K02342; EC 2.7.7.7]
  CP968_25420: DEDDh family exonuclease [K02342; EC 2.7.7.7]
  CP968_26905: 3'-5' exonuclease [K02342; EC 2.7.7.7]
  ligA (CP968_02890): NAD-dependent DNA ligase LigA [K01972; EC 6.5.1.2]
  ligA (CP968_10280): NAD-dependent DNA ligase LigA [K01972; EC 6.5.1.2]
